L-arginine biosynthesis in Microcella alkalica

Class: Amino-acid biosynthesis. Proteins placed by automatic annotation (unreviewed entries).

Sub-pathway: N(2)-acetyl-L-ornithine from L-glutamate
Step 1 of 4: amino-acid N-acetyltransferase (EC 2.3.1.1); glutamate N-acetyltransferase (EC 2.3.1.35). Genes: argJ (FHX53_001251, A0A839E8R5)
  L-glutamate + acetyl-CoA = N-acetyl-L-glutamate + CoA + H(+) [RHEA:24292]
  N(2)-acetyl-L-ornithine + L-glutamate = N-acetyl-L-glutamate + L-ornithine [RHEA:15349]
Step 2 of 4: acetylglutamate kinase (EC 2.7.2.8). Genes: argB (FHX53_001252, A0A839E839)
  N-acetyl-L-glutamate + ATP = N-acetyl-L-glutamyl 5-phosphate + ADP [RHEA:14629]
Step 3 of 4: N-acetyl-gamma-glutamyl-phosphate reductase (EC 1.2.1.38). Genes: argC (FHX53_001250, A0A839EEC9)
  N-acetyl-L-glutamate 5-semialdehyde + phosphate + NADP(+) = N-acetyl-L-glutamyl 5-phosphate + NADPH + H(+) [RHEA:21588]

Sub-pathway: carbamoyl phosphate from bicarbonate
Step 1 of 1: carbamoyl-phosphate synthase (glutamine-hydrolyzing) (EC 6.3.5.5). Genes: carA (FHX53_000640, A0A839E6Z5)
  hydrogencarbonate + L-glutamine + 2 ATP + H2O = carbamoyl phosphate + L-glutamate + 2 ADP + phosphate + 2 H(+) [RHEA:18633]
  L-glutamine + H2O = L-glutamate + NH4(+) [RHEA:15889]
Step 1 of 1: carbamoyl-phosphate synthase (glutamine-hydrolyzing) (EC 6.3.5.5); carbamoyl-phosphate synthase (ammonia) (EC 6.3.4.16). Genes: carB (FHX53_000641, A0A839E6C4)
  hydrogencarbonate + L-glutamine + 2 ATP + H2O = carbamoyl phosphate + L-glutamate + 2 ADP + phosphate + 2 H(+) [RHEA:18633]
  hydrogencarbonate + NH4(+) + 2 ATP = carbamoyl phosphate + 2 ADP + phosphate + 2 H(+) [RHEA:18029]

Sub-pathway: L-arginine from L-ornithine and carbamoyl phosphate
Step 2 of 3: argininosuccinate synthase (EC 6.3.4.5). Genes: argG (FHX53_001328, A0A839E982)
  L-citrulline + L-aspartate + ATP = 2-(N(omega)-L-arginino)succinate + AMP + diphosphate + H(+) [RHEA:10932]
Step 3 of 3: argininosuccinate lyase (EC 4.3.2.1). Genes: argH (FHX53_001255, A0A839E7C2)
  2-(N(omega)-L-arginino)succinate = fumarate + L-arginine [RHEA:24020]
